Organism: Niastella yeongjuensis. Proteins placed by automatic annotation (unreviewed entries).

Sub-pathway: (S)-tetrahydrodipicolinate from L-aspartate
Step 1 of 4: aspartate kinase (EC 2.7.2.4). Genes: A4H97_15175 (A0A1V9E4J4), A4H97_27495 (A0A1V9EZB6)
  L-aspartate + ATP = 4-phospho-L-aspartate + ADP [RHEA:23776]
Step 1 of 4: aspartate kinase (EC 2.7.2.4); homoserine dehydrogenase (EC 1.1.1.3). Genes: A4H97_20650 (A0A1V9FCJ7)
  L-aspartate + ATP = 4-phospho-L-aspartate + ADP [RHEA:23776]
  L-homoserine + NAD(+) = L-aspartate 4-semialdehyde + NADH + H(+) [RHEA:15757]
  L-homoserine + NADP(+) = L-aspartate 4-semialdehyde + NADPH + H(+) [RHEA:15761]
Step 2 of 4: aspartate-semialdehyde dehydrogenase (EC 1.2.1.11). Genes: asd (A4H97_28705, A0A1V9ET38)
  L-aspartate 4-semialdehyde + phosphate + NADP(+) = 4-phospho-L-aspartate + NADPH + H(+) [RHEA:24284]
Step 3 of 4: 4-hydroxy-tetrahydrodipicolinate synthase (EC 4.3.3.7). Genes: dapA (A4H97_22480, A0A1V9F7L5)
  L-aspartate 4-semialdehyde + pyruvate = (2S,4S)-4-hydroxy-2,3,4,5-tetrahydrodipicolinate + H2O + H(+) [RHEA:34171]

Sub-pathway: DL-2,6-diaminopimelate from LL-2,6-diaminopimelate
Step 1 of 1: diaminopimelate epimerase (EC 5.1.1.7). Genes: dapF (A4H97_12760, A0A1V9EAA3)
  (2S,6S)-2,6-diaminopimelate = meso-2,6-diaminopimelate [RHEA:15393]

Sub-pathway: L-lysine from DL-2,6-diaminopimelate
Step 1 of 1: diaminopimelate decarboxylase (EC 4.1.1.20). Genes: lysA (A4H97_07945, A0A1V9EMP5)
  meso-2,6-diaminopimelate + H(+) = L-lysine + CO2 [RHEA:15101]

Pathway: L-lysine biosynthesis via DAP pathway (amino-acid biosynthesis) in Niastella yeongjuensis.
